A KEGG organism pathway
Organism: Monodelphis domestica (gray short-tailed opossum) (Eukaryotes > Animals > Mammals > Didelphimorphia)
Genes are placed on KEGG's reference pathway by orthology. The organism may not use every step.

[Genes]
* EZH1 (100010738): enhancer of zeste 1 polycomb repressive complex 2 subunit [K17451; EC 2.1.1.356]
* EZH2 (100013390): enhancer of zeste 2 polycomb repressive complex 2 subunit [K11430; EC 2.1.1.356]
* EED (100026010): embryonic ectoderm development [K11462]
* SUZ12 (100018909): SUZ12 polycomb repressive complex 2 subunit [K11463]
* RBBP4 (100025905): RB binding protein 4, chromatin remodeling factor [K10752]
* 100018407: histone-binding protein RBBP4-like [K10752]
* RBBP7 (100016649): RB binding protein 7, chromatin remodeling factor [K11659]
* PHF1 (100025460): PHD finger protein 1 [K11467]
* MTF2 (100032821): metal response element binding transcription factor 2 [K11485]
* PHF19 (100015417): PHD finger protein 19 [K11486]
* EPOP (100018716): elongin BC and polycomb repressive complex 2 associated protein [K26259]
* LCOR (100022360): ligand-dependent corepressor [K26260]
* AEBP2 (100011067): AE binding protein 2 [K17452]
* JARID2 (100025851): jumonji and AT-rich interaction domain containing 2 [K11478]
* BAP1 (100030960): BRCA1 associated protein 1 [K08588; EC 3.4.19.12]
* ASXL1 (100009908): additional sex combs like 1, transcriptional regulator [K11471]
* ASXL2 (100030729): additional sex combs like 2, transcriptional regulator [K11471]
* ASXL3 (100030954): additional sex combs like 3, transcriptional regulator [K11471]
* OGT (100011073): O-linked N-acetylglucosamine (GlcNAc) transferase [K09667; EC 2.4.1.255]
* YY1 (100022685): YY1 transcription factor [K09201]
* 100617194: transcriptional repressor protein YY1-like [K09201]
* MBD5 (100013298): methyl-CpG-binding domain protein 5 [K23219]
* FOXK1 (100013780): forkhead box K1 [K09404]
* FOXK2 (100022465): forkhead box K2 [K09404]
* 103099892: forkhead box protein K2 [K09404]
* RING1 (100618862): ring finger protein 1 [K10695; EC 2.3.2.27]
* RNF2 (100018875): ring finger protein 2 [K10695; EC 2.3.2.27]
* PCGF2 (100017034): polycomb group ring finger 2 [K11460]
* BMI1 (100019794): polycomb complex protein BMI-1 [K11459]
* CBX2 (100026431): chromobox protein homolog 2 [K11451]
* CBX4 (100030846): chromobox 4 [K11452; EC 2.3.2.-]
* CBX6 (100013119): chromobox 6 [K11453]
* CBX7 (100013026): chromobox 7 [K11454]
* CBX8 (100617994): chromobox 8 [K11455]
* PHC1 (100012285): polyhomeotic homolog 1 [K11456]
* PHC2 (100026907): polyhomeotic homolog 2 [K11457]
* PHC3 (100010151): polyhomeotic homolog 3 [K11458]
* SCML2 (100031508): sex comb on midleg-like 2 (Drosophila) [K11465]
* SCMH1 (100032518): sex comb on midleg homolog 1 (Drosophila) [K11461]
* SFMBT2 (100011098): Scm-like with four mbt domains 2 [K26269]
* SFMBT1 (100030827): Scm-like with four mbt domains 1 [K26269]
* AURKB (100014142): aurora kinase [K11479; EC 2.7.11.1]
* UBE2D1 (100013744): ubiquitin conjugating enzyme E2 D1 [K06689; EC 2.3.2.23]
* [EC:2.3.2.23]
* UBE2D3 (100014364): ubiquitin conjugating enzyme E2 D3 [K06689; EC 2.3.2.23]
* UBE2D2 (100025703): ubiquitin conjugating enzyme E2 D2 [K06689; EC 2.3.2.23]
* UBE2D4 (100025846): ubiquitin conjugating enzyme E2 D4 (putative) [K06689; EC 2.3.2.23]
* USP45 (100020701): ubiquitin specific peptidase 45 [K11844; EC 3.4.19.12]
* USP16 (100020904): ubiquitin specific peptidase 16 [K11844; EC 3.4.19.12]
* 100617573: ubiquitin carboxyl-terminal hydrolase 16-like [K11844; EC 3.4.19.12]
* RYBP (100020792): RING1 and YY1 binding protein [K11469]
* YAF2 (100009926): YY1 associated factor 2 [K11468]
* PCGF1 (100017124): polycomb group ring finger 1 [K11487]
* KDM2B (100015947): lysine demethylase 2B [K10276; EC 1.14.11.27]
* KDM2A (100029240): lysine demethylase 2A [K10276; EC 1.14.11.27]
* 103104734: lysine-specific demethylase 2B-like [K10276; EC 1.14.11.27]
* BCOR (100017478): BCL6 corepressor [K23215]
* BCORL1 (100021866): BCL6 corepressor-like 1 [K26199]
* SKP1 (100014810): S-phase kinase associated protein 1 [K03094]
* USP7 (100018496): ubiquitin specific peptidase 7 [K11838; EC 3.4.19.12]
* PCGF3 (100018459): polycomb group ring finger 3 [K11488]
* PCGF5 (100018671): polycomb group ring finger 5 [K11489]
* CSNK2B (100025065): casein kinase 2 beta [K03115]
* AUTS2 (100011864): autism susceptibility candidate 2 [K23214]
* FBRS (100018248): fibrosin [K26253]
* 100027863: autism susceptibility gene 2 protein-like [K26254]
* DCAF7 (100021497): DDB1 and CUL4 associated factor 7 [K11805]
* TEX10 (100010887): testis expressed 10 [K14827]
* EP300 (100028102): E1A binding protein p300 [K04498; EC 2.3.1.48]
* CREBBP (100013876): CREB binding protein [K04498; EC 2.3.1.48]
* PCGF6 (100028692): polycomb group ring finger 6 [K11470]
* E2F6 (100032868): E2F transcription factor 6 [K09390]
* 100032871: transcription factor E2F6-like [K09390]
* TFDP1 (100021442): transcription factor Dp-1 [K04683]
* MAX (100022806): MYC associated factor X [K04453]
* MGA (100032155): MGA, MAX dimerization protein [K23399]
* L3MBTL1 (100032183): l(3)mbt-like 1 (Drosophila) [K24387]
* L3MBTL3 (100030916): l(3)mbt-like 3 (Drosophila) [K24387]
* L3MBTL4 (100015771): l(3)mbt-like 4 (Drosophila) [K24387]
* L3MBTL2 (100617535): L3MBTL2 polycomb repressive complex 1 subunit [K24387]
* CBX3 (100010415): chromobox 3 [K11586]
* 100032688: WD repeat-containing protein 5-like [K14963]
* WDR5 (100019075): WD repeat domain 5 [K14963]
* 100030698: WD repeat-containing protein 5 [K14963]
* HDAC2 (100022756): histone deacetylase 2 [K06067; EC 3.5.1.98]
* HDAC1 (100032301): histone deacetylase 1 [K06067; EC 3.5.1.98]

This pathway is Polycomb repressive complex - Monodelphis domestica (gray short-tailed opossum).
KEGG pathway mdo03083
Class: Genetic Information Processing > Chromosome
